Organism: Xanthomarina gelatinilytica. Proteins placed by automatic annotation (unreviewed entries).

Sub-pathway: glutathione from L-cysteine and L-glutamate
Step 2 of 2: glutathione synthase (EC 6.3.2.3). Genes: gshB (D778_00820, M7MDW5)
  gamma-L-glutamyl-L-cysteine + glycine + ATP = glutathione + ADP + phosphate + H(+) [RHEA:13557]

Pathway: glutathione biosynthesis (sulfur metabolism) in Xanthomarina gelatinilytica.
